# Quorum sensing - Salicibibacter halophilus
KEGG pathway sale02024
Organism: Salicibibacter halophilus (Prokaryotes > Bacteria > Bacilli > Salicibibacter)
The steps and any description are KEGG's general ones. This genome's genes are matched to them by orthology.
Class: Cellular Processes > Cellular community - prokaryotes

## Interactions and regulation (reference wiring, genes placed by orthology)
  Key: -> activation, -| inhibition, => induced expression, =| repressed expression, --- binding, -+- dissociation, ..> indirect effect, -/- lost interaction, ... state change.
  EPH95_08935 [luxS] is linked to R-THMF (relation type not given)
  EPH95_11635 [spo0F] -> spo0A (phosphorylation)

## Genes
  EPH95_08935: S-ribosylhomocysteine lyase [K07173; EC 4.4.1.21]
  EPH95_02460: RNA chaperone Hfq [K03666]
  EPH95_01215: anthranilate synthase component I [K01657; EC 4.1.3.27]
  EPH95_04490: ethanolamine utilization protein EutJ [K01999]
  EPH95_04510: branched-chain amino acid ABC transporter permease [K01997]
  EPH95_04505: branched-chain amino acid ABC transporter permease [K01998]
  EPH95_04500: ABC transporter ATP-binding protein [K01995]
  EPH95_04495: ABC transporter ATP-binding protein [K01996]
  EPH95_03270: long-chain fatty acid--CoA ligase [K01897; EC 6.2.1.3]
  EPH95_04215: long-chain fatty acid--CoA ligase [K01897; EC 6.2.1.3]
  EPH95_04285: AMP-dependent synthetase [K01897; EC 6.2.1.3]
  EPH95_04340: long-chain fatty acid--CoA ligase [K01897; EC 6.2.1.3]
  EPH95_04350: long-chain fatty acid--CoA ligase [K01897; EC 6.2.1.3]
  EPH95_04515: long-chain fatty acid--CoA ligase [K01897; EC 6.2.1.3]
  EPH95_07720: long-chain fatty acid--CoA ligase [K01897; EC 6.2.1.3]
  EPH95_13355: long-chain-fatty-acid--CoA ligase [K01897; EC 6.2.1.3]
  EPH95_13395: long-chain fatty acid--CoA ligase [K01897; EC 6.2.1.3]
  ribD (EPH95_11965): bifunctional diaminohydroxyphosphoribosylaminopyrimidine deaminase/5-amino-6-(5-phosphoribosylamino)uracil reductase RibD [K11752; EC 3.5.4.26, 1.1.1.193]
  EPH95_06505: glutathione ABC transporter substrate-binding protein [K02035]
  EPH95_10965: peptide-binding protein [K02035]
  EPH95_14925: glutathione ABC transporter substrate-binding protein [K02035]
  EPH95_15580: glutathione ABC transporter substrate-binding protein [K02035]
  EPH95_06490: ABC transporter permease [K02033]
  EPH95_10960: ABC transporter permease [K02033]
  EPH95_06495: ABC transporter permease [K02034]
  EPH95_10955: ABC transporter permease [K02034]
  EPH95_06485: ABC transporter ATP-binding protein [K02031]
  EPH95_10975: ABC transporter ATP-binding protein [K02031]
  yidC (EPH95_11060): YidC family membrane integrase SpoIIIJ [K03217]
  yidC (EPH95_17785): membrane protein insertase YidC [K03217]
  EPH95_12185: hypothetical protein [K02250]
  secE (EPH95_10240): preprotein translocase subunit SecE [K03073]
  secG (EPH95_12465): preprotein translocase subunit SecG [K03075]
  secY (EPH95_10070): preprotein translocase subunit SecY [K03076]
  yajC (EPH95_17965): preprotein translocase subunit YajC [K03210]
  secA (EPH95_12225): preprotein translocase subunit SecA [K03070; EC 7.4.2.8]
  ftsY (EPH95_04600): signal recognition particle-docking protein FtsY [K03110]
  EPH95_04585: signal recognition particle protein [K03106; EC 3.6.5.4]
  EPH95_11910: response regulator transcription factor [K07692]
  EPH95_12125: response regulator transcription factor [K07692]
  EPH95_11635: response regulator [K02490]
  spo0A (EPH95_00725): sporulation transcription factor Spo0A [K07699]
